Organism: Chlamydomonas reinhardtii
Source: MapMan bin assignment (PLAZA 5.0)

Genes assigned to this bin (1):
- CHLRE_02g083800v5 (uncharacterized protein)

MapMan bin: Carbohydrate metabolism > nucleotide sugar biosynthesis > nucleotide rhamnose biosynthesis > UDP-L-rhamnose synthase (RHM)
Identifier: 3.13.6.1
Parent bin: Carbohydrate metabolism > nucleotide sugar biosynthesis > nucleotide rhamnose biosynthesis
